Cell cycle organisation > DNA replication > preinitiation > helicase loading factor (CDC6)
Punica granatum, MapMan bin assignment (PLAZA 5.0)

Identifier: 13.2.1.4
Parent bin: Cell cycle organisation > DNA replication > preinitiation

Genes assigned to this bin (1):
- PGR102G3249
